Pathway: Folate biosynthesis - Moraxella canis
KEGG pathway mcah00790
Organism: Moraxella canis (Prokaryotes > Bacteria > other Gammaproteobacteria > Moraxella)
The steps and any description are KEGG's general ones. This genome's genes are matched to them by orthology.
Only part of this genome's gene assignments is listed here.
Class: Metabolism > Metabolism of cofactors and vitamins

PreQ1 biosynthesis, GTP => 7-Aminomethyl-7-deazaguanine (module M00988, complete in this genome):
Step 1: GTP => Formamidopyrimidine nucleoside triphosphate. GTP + H2O <=> Formamidopyrimidine nucleoside triphosphate (R00428, EC 3.5.4.16). Catalysed by GTP cyclohydrolase IA: folE (U0021_00850).
Step 2: Formamidopyrimidine nucleoside triphosphate => 2,5-Diaminopyrimidine nucleoside triphosphate. Formamidopyrimidine nucleoside triphosphate + H2O <=> 2,5-Diaminopyrimidine nucleoside triphosphate + Formate (R05046, EC 3.5.4.16). Catalysed by GTP cyclohydrolase IA: folE.
Step 3: 2,5-Diaminopyrimidine nucleoside triphosphate <=> 2,5-Diamino-6-(5'-triphosphoryl-3',4'-trihydroxy-2'-oxopentyl)-amino-4-oxopyrimidine (R05048, EC 3.5.4.16). Catalysed by GTP cyclohydrolase IA: folE.
Step 4: 2,5-Diamino-6-(5'-triphosphoryl-3',4'-trihydroxy-2'-oxopentyl)-amino-4-oxopyrimidine => 7,8-Dihydroneopterin 3'-triphosphate. 7,8-Dihydroneopterin 3'-triphosphate + H2O <=> 2,5-Diamino-6-(5'-triphosphoryl-3',4'-trihydroxy-2'-oxopentyl)-amino-4-oxopyrimidine (R04639, EC 3.5.4.16). Catalysed by GTP cyclohydrolase IA: folE.
Step 5: 7,8-Dihydroneopterin 3'-triphosphate => 6-Carboxy-5,6,7,8-tetrahydropterin. Reaction R09959.
Step 6: 6-Carboxy-5,6,7,8-tetrahydropterin => 7-Carboxy-7-carbaguanine. 6-Carboxy-5,6,7,8-tetrahydropterin <=> 7-Carboxy-7-carbaguanine + Ammonia (R10002, EC 4.3.99.3). Catalysed by 7-carboxy-7-deazaguanine synthase: queE (U0021_06825).
Step 7: 7-Carboxy-7-carbaguanine => 7-Cyano-7-carbaguanine. 2 ATP + Ammonia + 7-Carboxy-7-carbaguanine <=> 2 AMP + 2 Diphosphate + 7-Cyano-7-carbaguanine (R09978, EC 6.3.4.20). Catalysed by 7-cyano-7-deazaguanine synthase: queC (U0021_09775).
Step 8: 7-Cyano-7-carbaguanine => 7-Aminomethyl-7-carbaguanine. 7-Aminomethyl-7-carbaguanine + 2 NADP+ <=> 7-Cyano-7-carbaguanine + 2 NADPH + 2 H+ (R07605, EC 1.7.1.13). Catalysed by 7-cyano-7-deazaguanine reductase: queF (U0021_02615).

Tetrahydrofolate biosynthesis, GTP => THF (module M00126, partly present):
Step 1: GTP => Formamidopyrimidine nucleoside triphosphate. Reaction R00428 (folE), as in step 1 of module M00988.
Step 2: Formamidopyrimidine nucleoside triphosphate => 2,5-Diaminopyrimidine nucleoside triphosphate. Reaction R05046 (folE), as in step 2 of module M00988.
Step 3: 2,5-Diaminopyrimidine nucleoside triphosphate => 2,5-Diamino-6-(5'-triphosphoryl-3',4'-trihydroxy-2'-oxopentyl)-amino-4-oxopyrimidine. Reaction R05048 (folE), as in step 3 of module M00988.
Step 4: 2,5-Diamino-6-(5'-triphosphoryl-3',4'-trihydroxy-2'-oxopentyl)-amino-4-oxopyrimidine => 7,8-Dihydroneopterin 3'-triphosphate. Reaction R04639 (folE), as in step 4 of module M00988.
Step 5: 7,8-Dihydroneopterin 3'-triphosphate => Dihydroneopterin phosphate. Reaction R04638.
Step 6: Dihydroneopterin phosphate => 7,8-Dihydroneopterin. Reaction R04621.
Step 7: 7,8-Dihydroneopterin => 6-(Hydroxymethyl)-7,8-dihydropterin. 7,8-Dihydroneopterin <=> Glycolaldehyde + 6-(Hydroxymethyl)-7,8-dihydropterin (R03504, EC 4.1.2.25). Catalysed by 7,8-dihydroneopterin aldolase/epimerase/oxygenase: folB (U0021_09875).
Step 8: 6-(Hydroxymethyl)-7,8-dihydropterin => 6-Hydroxymethyl-7,8-dihydropterin diphosphate. ATP + 6-(Hydroxymethyl)-7,8-dihydropterin <=> AMP + 6-Hydroxymethyl-7,8-dihydropterin diphosphate (R03503, EC 2.7.6.3). Catalysed by 2-amino-4-hydroxy-6-hydroxymethyldihydropteridine diphosphokinase: folK (U0021_04530).
Step 9: From the product of step 7: 6-(Hydroxymethyl)-7,8-dihydropterin => Dihydropteroate. 6-(Hydroxymethyl)-7,8-dihydropterin + 4-Aminobenzoate <=> Dihydropteroate + H2O (R03066, EC 2.5.1.15). Catalysed by dihydropteroate synthase: folP (U0021_08500).
Step 10: From the product of step 8: 6-Hydroxymethyl-7,8-dihydropterin diphosphate => Dihydropteroate. 6-Hydroxymethyl-7,8-dihydropterin diphosphate + 4-Aminobenzoate <=> Diphosphate + Dihydropteroate (R03067, EC 2.5.1.15). Catalysed by dihydropteroate synthase: folP.
Step 11: Dihydropteroate => Dihydrofolate. ATP + Dihydropteroate + L-Glutamate <=> ADP + Orthophosphate + Dihydrofolate (R02237, EC 6.3.2.12, 6.3.2.17). Catalysed by dihydrofolate synthase / folylpolyglutamate synthase: folC (U0021_02575).
Step 12: Dihydrofolate <=> Tetrahydrofolate. Reaction R00936 or R00939.

Further reactions:
* GTP => 2,5-Diamino-6-(5-phospho-D-ribosylamino)pyrimidin-4(3H)-one. GTP + 4 H2O <=> Formate + 2,5-Diamino-6-(5-phospho-D-ribosylamino)pyrimidin-4(3H)-one + 2 Orthophosphate (R00425, EC 3.5.4.25). Catalysed by GTP cyclohydrolase II: ribA (U0021_02545); 3,4-dihydroxy 2-butanone 4-phosphate synthase / GTP cyclohydrolase II: ribBA (U0021_04850).
* GTP => (8S)-3',8-Cyclo-7,8-dihydroguanosine 5'-triphosphate. GTP + S-Adenosyl-L-methionine + Reduced acceptor <=> (8S)-3',8-Cyclo-7,8-dihydroguanosine 5'-triphosphate + 5'-Deoxyadenosine + L-Methionine + Acceptor (R09394, EC 4.1.99.22). Catalysed by GTP 3',8-cyclase: moaA (U0021_09285).
* (8S)-3',8-Cyclo-7,8-dihydroguanosine 5'-triphosphate => Precursor Z. (8S)-3',8-Cyclo-7,8-dihydroguanosine 5'-triphosphate + H2O <=> Precursor Z + Diphosphate (R11372, EC 4.6.1.17). Catalysed by cyclic pyranopterin monophosphate synthase: moaC (U0021_09265).
* Molybdopterin => Adenylated molybdopterin. ATP + Molybdopterin <=> Diphosphate + Adenylated molybdopterin (R09726, EC 2.7.7.75). Catalysed by molybdopterin adenylyltransferase: moaB (U0021_09275).
* 7,8-Dihydroneopterin => 7,8-Dihydroxanthopterin. 7,8-Dihydroneopterin + Oxygen <=> 7,8-Dihydroxanthopterin + Formate + Glycolaldehyde (R11037, EC 1.13.11.81). Catalysed by 7,8-dihydroneopterin aldolase/epimerase/oxygenase: folB.
* 7,8-Dihydroneopterin <=> 7,8-Dihydromonapterin (R11073, EC 5.1.99.8). Catalysed by 7,8-dihydroneopterin aldolase/epimerase/oxygenase: folB.
* Tetrahydrofolate <=> THF-L-glutamate. ATP + Tetrahydrofolate + L-Glutamate <=> ADP + Orthophosphate + THF-L-glutamate (R00942, EC 6.3.2.17). Catalysed by dihydrofolate synthase / folylpolyglutamate synthase: folC.
* Tetrahydrobiopterin => 4a-Hydroxytetrahydrobiopterin. L-Phenylalanine + Tetrahydrobiopterin + Oxygen <=> L-Tyrosine + 4a-Hydroxytetrahydrobiopterin (R07211, EC 1.14.16.1). Catalysed by phenylalanine-4-hydroxylase: phhA (U0021_08135).
* 4a-Hydroxytetrahydrobiopterin => Dihydrobiopterin. 4a-Hydroxytetrahydrobiopterin <=> Dihydrobiopterin + H2O (R04734, EC 4.2.1.96). Catalysed by 4a-hydroxytetrahydrobiopterin dehydratase: U0021_03740.
* THF-polyglutamate <=> THF-polyglutamate. ATP + THF-polyglutamate(n) + L-Glutamate <=> ADP + Orthophosphate + THF-polyglutamate(n+1) (R04241, EC 6.3.2.17). Catalysed by dihydrofolate synthase / folylpolyglutamate synthase: folC.

Modules complete in this genome:
* PreQ1 biosynthesis, GTP => 7-Aminomethyl-7-deazaguanine (M00988)
